A KEGG organism pathway
Organism: Penaeus vannamei (Pacific white shrimp) (Eukaryotes > Animals > other Arthropods > Crustaceans)
The steps and any description are KEGG's general ones. This genome's genes are matched to them by orthology.

## Reaction sequence 1
1. 3-Phospho-D-glycerate <=> 3-Phosphonooxypyruvate. 3-Phospho-D-glycerate + NAD+ <=> 3-Phosphonooxypyruvate + NADH + H+ (R01513, EC 1.1.1.95). Catalysed by D-3-phosphoglycerate dehydrogenase / 2-oxoglutarate reductase: 113800564.
2. 3-Phosphonooxypyruvate <=> O-Phospho-L-serine. O-Phospho-L-serine + 2-Oxoglutarate <=> 3-Phosphonooxypyruvate + L-Glutamate (R04173, EC 2.6.1.52). Catalysed by phosphoserine aminotransferase: 113801308.
3. O-Phospho-L-serine => L-Serine. O-Phospho-L-serine + H2O <=> L-Serine + Orthophosphate (R00582, EC 3.1.3.3). Catalysed by phosphoserine phosphatase: aay (113816682).

## Reaction sequence 2
1. Glycine + Lipoylprotein <=> [Protein]-S8-aminomethyldihydrolipoyllysine + CO2 (R03425, EC 1.4.4.2). Catalysed by glycine cleavage system P protein (glycine dehydrogenase): 113820096.
2. [Protein]-S8-aminomethyldihydrolipoyllysine + Tetrahydrofolate <=> Dihydrolipoylprotein + 5,10-Methylenetetrahydrofolate + Ammonia (R04125, EC 2.1.2.10). Catalysed by glycine cleavage system T protein (aminomethyltransferase): 113826787.
3. Dihydrolipoylprotein => Lipoylprotein. Dihydrolipoylprotein + NAD+ <=> Lipoylprotein + NADH + H+ (R03815, EC 1.8.1.4). Catalysed by dihydrolipoyl dehydrogenase: 113821421.
4. From the substrate of step 2: Glycine + Tetrahydrofolate => Ammonia + 5,10-Methylenetetrahydrofolate. Glycine + Tetrahydrofolate + NAD+ <=> 5,10-Methylenetetrahydrofolate + Ammonia + CO2 + NADH + H+ (R01221, EC 1.4.1.27). Catalysed by glycine cleavage system P protein (glycine dehydrogenase): 113820096; dihydrolipoyl dehydrogenase: 113821421; glycine cleavage system T protein (aminomethyltransferase): 113826787.

## Reaction sequence 3
1. Betaine => N,N-Dimethylglycine. Betaine + L-Homocysteine <=> N,N-Dimethylglycine + L-Methionine (R02821, EC 2.1.1.5). Catalysed by betaine-homocysteine S-methyltransferase: 113808272, 113817434, 113819630.
2. N,N-Dimethylglycine => Sarcosine. N,N-Dimethylglycine + Tetrahydrofolate + Electron-transferring flavoprotein <=> Sarcosine + 5,10-Methylenetetrahydrofolate + Reduced electron-transferring flavoprotein (R01565, EC 1.5.8.4). Catalysed by dimethylglycine dehydrogenase: 113817447.
3. Sarcosine => Glycine. Sarcosine + Tetrahydrofolate + Electron-transferring flavoprotein <=> Glycine + 5,10-Methylenetetrahydrofolate + Reduced electron-transferring flavoprotein (R00611, EC 1.5.8.3). Catalysed by sarcosine dehydrogenase: 113821151, Sardh (113822901).

## Reaction sequence 4
1. L-Serine + L-Homocysteine => L-Cystathionine. L-Serine + L-Homocysteine <=> L-Cystathionine + H2O (R01290, EC 4.2.1.22). Catalysed by cystathionine beta-synthase: Cbs (113828392).
2. L-Cystathionine <=> L-Cysteine. L-Cystathionine + H2O <=> L-Cysteine + Ammonia + 2-Oxobutanoate (R01001, EC 4.4.1.1). Catalysed by cystathionine gamma-lyase: Cth (113807528).

## Further reactions
  Sarcosine => Glycine. Sarcosine + H2O + Oxygen <=> Glycine + Formaldehyde + Hydrogen peroxide (R00610, EC 1.5.3.1). Catalysed by sarcosine oxidase / L-pipecolate oxidase: 113817851, 113821931, 113824411, 113827514, 138859292.
  Glycine <=> L-Serine. 5,10-Methylenetetrahydrofolate + Glycine + H2O <=> Tetrahydrofolate + L-Serine (R00945, EC 2.1.2.1). Catalysed by glycine hydroxymethyltransferase: Shmt (113819352), 113821646.
  L-Serine => Pyruvate. L-Serine <=> Pyruvate + Ammonia (R00220, EC 4.3.1.17, 4.3.1.19). Catalysed by L-serine/L-threonine ammonia-lyase: 113827175.
  Betaine aldehyde => Betaine. Betaine aldehyde + NAD+ + H2O <=> Betaine + NADH + 2 H+ (R02565, EC 1.2.1.8). Catalysed by aldehyde dehydrogenase family 7 member A1: Aldh7A1 (113805908).
  Betaine aldehyde => Betaine. Betaine aldehyde + NADP+ + H2O <=> Betaine + NADPH + 2 H+ (R02566, EC 1.2.1.8). Catalysed by aldehyde dehydrogenase family 7 member A1: Aldh7A1.
  L-Threonine <=> Glycine. L-Threonine <=> Glycine + Acetaldehyde (R00751, EC 4.1.2.48). Catalysed by threonine aldolase: 113820796, 113825617.
  Glycine => Glyoxylate. Glycine + H2O + Oxygen <=> Glyoxylate + Ammonia + Hydrogen peroxide (R00366, EC 1.4.3.3). Catalysed by D-amino-acid oxidase: Daao2 (113821591).
  Glycine <=> Sarcosine. S-Adenosyl-L-methionine + Glycine <=> S-Adenosyl-L-homocysteine + Sarcosine (R00367, EC 2.1.1.20). Catalysed by glycine N-methyltransferase: Gnmt (113822744).
  Glycine <=> L-2-Amino-3-oxobutanoic acid. Acetyl-CoA + Glycine <=> CoA + L-2-Amino-3-oxobutanoic acid (R00371, EC 2.3.1.29). Catalysed by glycine C-acetyltransferase: Gcat (113802340).
  Aminoacetone => Methylglyoxal. Aminoacetone + H2O + Oxygen <=> Methylglyoxal + Ammonia + Hydrogen peroxide (R02529, EC 1.4.3.4). Catalysed by monoamine oxidase: shps (113821778).
  Glycine <=> Glyoxylate. Glycine + 2-Oxoglutarate <=> Glyoxylate + L-Glutamate (R00372, EC 2.6.1.44). Catalysed by alanine-glyoxylate transaminase / (R)-3-amino-2-methylpropionate-pyruvate transaminase: 113819666; alanine-glyoxylate transaminase / serine-glyoxylate transaminase / serine-pyruvate transaminase: Agxt (113818834).
  Glycine <=> L-Allothreonine. L-Allothreonine <=> Glycine + Acetaldehyde (R06171, EC 4.1.2.48). Catalysed by threonine aldolase: 113820796, 113825617.
  L-Threonine => 2-Oxobutanoate. L-Threonine <=> 2-Oxobutanoate + Ammonia (R00996, EC 4.3.1.19). Catalysed by L-serine/L-threonine ammonia-lyase: 113827175.
  L-Threonine => L-2-Amino-3-oxobutanoic acid. L-Threonine + NAD+ <=> L-2-Amino-3-oxobutanoic acid + NADH + H+ (R01465, EC 1.1.1.103). Catalysed by threonine 3-dehydrogenase: 113811370.
  L-Serine <=> Hydroxypyruvate. L-Serine + Pyruvate <=> Hydroxypyruvate + L-Alanine (R00585, EC 2.6.1.51). Catalysed by alanine-glyoxylate transaminase / serine-glyoxylate transaminase / serine-pyruvate transaminase: Agxt.
  L-Serine <=> Glycine. L-Serine + Glyoxylate <=> Hydroxypyruvate + Glycine (R00588, EC 2.6.1.45). Catalysed by alanine-glyoxylate transaminase / serine-glyoxylate transaminase / serine-pyruvate transaminase: Agxt.
  L-Serine <=> D-Serine (R00589, EC 5.1.1.18). Catalysed by serine racemase: 113802153, 113817416.
  D-Serine <=> Pyruvate. D-Serine <=> Pyruvate + Ammonia (R00221, EC 4.3.1.18). Catalysed by D-serine ammonia-lyase: 113800848.
  L-Serine => L-Cysteine. L-Serine + Hydrogen sulfide <=> L-Cysteine + H2O (R00891, EC 4.2.1.22). Catalysed by cystathionine beta-synthase: Cbs.
  D-Glycerate <=> Hydroxypyruvate. D-Glycerate + NAD+ <=> Hydroxypyruvate + NADH + H+ (R01388, EC 1.1.1.81). Catalysed by glyoxylate/hydroxypyruvate reductase: 113806196.
  D-Glycerate <=> Hydroxypyruvate. D-Glycerate + NADP+ <=> Hydroxypyruvate + NADPH + H+ (R01392, EC 1.1.1.79, 1.1.1.81). Catalysed by glyoxylate/hydroxypyruvate reductase: 113806196.
  D-Glycerate => 2-Phospho-D-glycerate. D-Glycerate + ATP <=> 2-Phospho-D-glycerate + ADP (R08572, EC 2.7.1.165). Catalysed by glycerate 2-kinase: 113805136, 113820783.
  2-Phospho-D-glycerate <=> 3-Phospho-D-glycerate (R01518, EC 5.4.2.11). Catalysed by 2,3-bisphosphoglycerate-dependent phosphoglycerate mutase: 113818926.

Name of this pathway: Glycine, serine and threonine metabolism - Penaeus vannamei (Pacific white shrimp)
KEGG pathway pvm00260
Class: Metabolism > Amino acid metabolism

## Modules complete in this genome
  Serine biosynthesis, glycerate-3P => serine (M00020)
  Cysteine biosynthesis, homocysteine + serine => cysteine (M00338)
  Glycine cleavage system (M00621)
  Betaine metabolism, animals, betaine => glycine (M00974)
